Organism: Pseudomonas laurylsulfativorans. Proteins placed by automatic annotation (unreviewed entries).

Member: ribonucleoside-diphosphate reductase (EC 1.17.4.1). Genes: B0D71_28255 (A0A2S3VG98), B0D71_28505 (A0A2S3VGE3)
  a 2'-deoxyribonucleoside 5'-diphosphate + [thioredoxin]-disulfide + H2O = a ribonucleoside 5'-diphosphate + [thioredoxin]-dithiol [RHEA:23252]

Pathway: DNA replication (genetic information processing) in Pseudomonas laurylsulfativorans.
